6-gingerol analog biosynthesis (engineered) in Chlorella ohadii
Subsystem of Chlorella Ohadii GEM (fayazsoleymani/c_ohadii_GEM), a genome-scale metabolic model of Chlorella ohadii. It holds 3 reactions and 6 genes.
The model file names no subsystems; reactions are grouped by the subsystem or pathway that their identifiers have in BiGG, VMH, KEGG or MetaCyc, so a group may be only a fragment of its pathway.

1. acyl-CoA synthetase;short chain fatty acid CoA ligase;octanoyl-CoA synthetase, EC 6.2.1.2, 6.2.1.3
   octanoate + ATP + CoA → octanoyl-CoA + AMP + diphosphate  (peroxisome)
   Genes: KAI7843602.1

2. 4-coumarate coenzyme A ligase;4-coumarate:CoA ligase;4-coumarate-CoA ligase;4-coumaroyl-CoA synthetase;4-coumarate--CoA ligase, EC 6.2.1.12
   CoA + 4-coumarate + ATP → AMP + (E)-4-coumaroyl-CoA + diphosphate  (cytoplasm)
   Genes: KAI7840018.1 or KAI7843602.1 or KAI7846029.1 or KAI7843215.1

3. RXN-14275_endoplasmicReticulum
   NAD+ [endoplasmicReticulum] + (R)-3-hydroxyoctanoyl-CoA [endoplasmicReticulum] → pmet_RXN-14275 [0]
   Genes: KAI7838795.1 or KAI7835999.1

Genes: KAI7843602.1, KAI7840018.1, KAI7846029.1, KAI7843215.1, KAI7838795.1, KAI7835999.1